# Lipid metabolism > fatty acid biosynthesis > plastidial fatty acid synthase (ptFAS) system > ketoacyl-ACP reductase (KAR)

Organism: Saccharum spontaneum
Source: MapMan bin assignment (PLAZA 5.0)

Genes assigned to this bin (7):
Sspon.05G0013240-1A Sspon.07G0033860-1C Sspon.07G0033860-2D Sspon.05G0013240-3C Sspon.05G0013240-2B Sspon.04G0011920-1A Sspon.04G0011920-2B

Identifier: 5.1.4.4
Parent bin: Lipid metabolism > fatty acid biosynthesis > plastidial fatty acid synthase (ptFAS) system
